GDP-alpha-D-mannose biosynthesis in Genlisea aurea

Class: Nucleotide-sugar biosynthesis. Proteins placed by automatic annotation (unreviewed entries).

Sub-pathway: alpha-D-mannose 1-phosphate from D-fructose 6-phosphate
Step 1 of 2: mannose-6-phosphate isomerase (EC 5.3.1.8). Genes: M569_14970 (S8DAZ3)
  D-mannose 6-phosphate = D-fructose 6-phosphate [RHEA:12356]
Step 2 of 2: phosphomannomutase (EC 5.4.2.8). Genes: M569_04641 (S8CTE7)
  alpha-D-mannose 1-phosphate = D-mannose 6-phosphate [RHEA:11140]

Not placed at a step:
Other members. Genes: M569_08552 (S8CGW2)
